MapMan bin: Chromatin organisation > DNA methylation > RNA-independent DNA methylation > ASI1-AIPP1-EDM2 chromatin silencing regulator complex > component AIPP1/EDM3
Species: Saccharum spontaneum
Database: MapMan bin assignment (PLAZA 5.0)
Identifier: 12.5.2.5.2
Parent bin: Chromatin organisation > DNA methylation > RNA-independent DNA methylation > ASI1-AIPP1-EDM2 chromatin silencing regulator complex

Genes assigned to this bin (2):
- Sspon.02G0021280-1A
- Sspon.02G0021280-2C
